MapMan bin: Cell cycle organisation > cytokinesis > cell-plate formation > phragmoplastin-interacting factor (PHIP1)
Species: Phyllostachys edulis
Database: MapMan bin assignment (PLAZA 5.0)
Identifier: 13.4.2.7
Parent bin: Cell cycle organisation > cytokinesis > cell-plate formation

Genes assigned to this bin (3):
- PH02Gene00893
- PH02Gene43017
- PH02Gene07477
